# Inositol phosphate metabolism - Legionella adelaidensis
KEGG pathway ladl00562
Organism: Legionella adelaidensis (Prokaryotes > Bacteria > other Gammaproteobacteria > Legionella)
Genes are placed on KEGG's reference pathway by orthology. The organism may not use every step.
Class: Metabolism > Carbohydrate metabolism

## Reactions
  1D-myo-Inositol 3-phosphate => myo-Inositol. 1D-myo-Inositol 3-phosphate + H2O <=> myo-Inositol + Orthophosphate (R01187, EC 3.1.3.25). Catalysed by myo-inositol-1(or 4)-monophosphatase: suhB (NCTC12735_01451).
  Inositol 1-phosphate => myo-Inositol. Inositol 1-phosphate + H2O <=> myo-Inositol + Orthophosphate (R01185, EC 3.1.3.25). Catalysed by myo-inositol-1(or 4)-monophosphatase: suhB.
  3-Oxopropanoate => Acetyl-CoA. 3-Oxopropanoate + CoA + NAD+ <=> Acetyl-CoA + CO2 + NADH + H+ (R00705, EC 1.2.1.18, 1.2.1.27). Catalysed by malonate-semialdehyde dehydrogenase (acetylating) / methylmalonate-semialdehyde dehydrogenase: mmsA (NCTC12735_01789).
  3-Oxopropanoate => Acetyl-CoA. 3-Oxopropanoate + CoA + NADP+ <=> Acetyl-CoA + CO2 + NADPH + H+ (R00706, EC 1.2.1.18). Catalysed by malonate-semialdehyde dehydrogenase (acetylating) / methylmalonate-semialdehyde dehydrogenase: mmsA.
  Glycerone phosphate => D-Glyceraldehyde 3-phosphate. D-Glyceraldehyde 3-phosphate <=> Glycerone phosphate (R01015, EC 5.3.1.1). Catalysed by triosephosphate isomerase (TIM): tpi (NCTC12735_01584).
  myo-Inositol 4-phosphate => myo-Inositol. myo-Inositol 4-phosphate + H2O <=> myo-Inositol + Orthophosphate (R01186, EC 3.1.3.25). Catalysed by myo-inositol-1(or 4)-monophosphatase: suhB.
